# Histidine metabolism - Novilysobacter avium
KEGG pathway lavi00340
Organism: Novilysobacter avium (Prokaryotes > Bacteria > other Gammaproteobacteria > Novilysobacter)
Genes are placed on KEGG's reference pathway by orthology. The organism may not use every step.
Class: Metabolism > Amino acid metabolism

[Histidine biosynthesis, PRPP => histidine (module M00026, complete in this genome)]
1. 5-Phospho-alpha-D-ribose 1-diphosphate <=> 1-(5-Phospho-D-ribosyl)-ATP. 1-(5-Phospho-D-ribosyl)-ATP + Diphosphate <=> ATP + 5-Phospho-alpha-D-ribose 1-diphosphate (R01071, EC 2.4.2.17). Catalysed by ATP phosphoribosyltransferase: INQ42_05225.
2. 1-(5-Phospho-D-ribosyl)-ATP => Phosphoribosyl-AMP. 1-(5-Phospho-D-ribosyl)-ATP + H2O <=> Phosphoribosyl-AMP + Diphosphate (R04035, EC 3.6.1.31). Catalysed by phosphoribosyl-AMP cyclohydrolase / phosphoribosyl-ATP pyrophosphohydrolase: INQ42_05260.
3. Phosphoribosyl-AMP => 5-(5-Phospho-D-ribosylaminoformimino)-1-(5-phosphoribosyl)-imidazole-4-carboxamide. Phosphoribosyl-AMP + H2O <=> 5-(5-Phospho-D-ribosylaminoformimino)-1-(5-phosphoribosyl)-imidazole-4-carboxamide (R04037, EC 3.5.4.19). Catalysed by phosphoribosyl-AMP cyclohydrolase / phosphoribosyl-ATP pyrophosphohydrolase: INQ42_05260.
4. 5-(5-Phospho-D-ribosylaminoformimino)-1-(5-phosphoribosyl)-imidazole-4-carboxamide <=> N-(5'-Phospho-D-1'-ribulosylformimino)-5-amino-1-(5''-phospho-D-ribosyl)-4-imidazolecarboxamide (R04640, EC 5.3.1.16). Catalysed by phosphoribosylformimino-5-aminoimidazole carboxamide ribotide isomerase: hisA (INQ42_05250).
5. N-(5'-Phospho-D-1'-ribulosylformimino)-5-amino-1-(5''-phospho-D-ribosyl)-4-imidazolecarboxamide => D-erythro-1-(Imidazol-4-yl)glycerol 3-phosphate. N-(5'-Phospho-D-1'-ribulosylformimino)-5-amino-1-(5''-phospho-D-ribosyl)-4-imidazolecarboxamide + L-Glutamine <=> D-erythro-1-(Imidazol-4-yl)glycerol 3-phosphate + 1-(5'-Phosphoribosyl)-5-amino-4-imidazolecarboxamide + L-Glutamate (R04558, EC 4.3.2.10). Catalysed by imidazole glycerol-phosphate synthase subunit HisF: hisF (INQ42_05255); imidazole glycerol-phosphate synthase subunit HisH: hisH (INQ42_05245).
6. D-erythro-1-(Imidazol-4-yl)glycerol 3-phosphate => 3-(Imidazol-4-yl)-2-oxopropyl phosphate. D-erythro-1-(Imidazol-4-yl)glycerol 3-phosphate <=> 3-(Imidazol-4-yl)-2-oxopropyl phosphate + H2O (R03457, EC 4.2.1.19). Catalysed by imidazoleglycerol-phosphate dehydratase / histidinol-phosphatase: hisB (INQ42_05240).
7. 3-(Imidazol-4-yl)-2-oxopropyl phosphate <=> L-Histidinol phosphate. L-Histidinol phosphate + 2-Oxoglutarate <=> 3-(Imidazol-4-yl)-2-oxopropyl phosphate + L-Glutamate (R03243, EC 2.6.1.9). Catalysed by histidinol-phosphate aminotransferase: INQ42_05235.
8. L-Histidinol phosphate => L-Histidinol. L-Histidinol phosphate + H2O <=> L-Histidinol + Orthophosphate (R03013, EC 3.1.3.15). Catalysed by imidazoleglycerol-phosphate dehydratase / histidinol-phosphatase: hisB.
9. L-Histidinol => L-Histidinal. L-Histidinol + NAD+ <=> L-Histidinal + NADH + H+ (R03012, EC 1.1.1.23). Catalysed by histidinol dehydrogenase: hisD (INQ42_05230).
10. L-Histidinal => L-Histidine. L-Histidinal + H2O + NAD+ <=> L-Histidine + NADH + H+ (R01163, EC 1.1.1.23). Catalysed by histidinol dehydrogenase: hisD.

[Histidine degradation, histidine => N-formiminoglutamate => glutamate (module M00045, complete in this genome)]
1. L-Histidine => Urocanate. L-Histidine <=> Urocanate + Ammonia (R01168, EC 4.3.1.3). Catalysed by histidine ammonia-lyase: INQ42_05210.
2. Urocanate => 4-Imidazolone-5-propanoate. 4-Imidazolone-5-propanoate <=> Urocanate + H2O (R02914, EC 4.2.1.49). Catalysed by urocanate hydratase: hutU (INQ42_03520).
3. 4-Imidazolone-5-propanoate => N-Formimino-L-glutamate. 4-Imidazolone-5-propanoate + H2O <=> N-Formimino-L-glutamate (R02288, EC 3.5.2.7). Catalysed by imidazolonepropionase: INQ42_09485.
4. N-Formimino-L-glutamate => N-Formyl-L-glutamate. N-Formimino-L-glutamate + H2O <=> N-Formyl-L-glutamate + Ammonia (R02286, EC 3.5.3.13). Catalysed by formimidoylglutamate deiminase: INQ42_09480.
5. N-Formyl-L-glutamate => L-Glutamate. N-Formyl-L-glutamate + H2O <=> Formate + L-Glutamate (R00525, EC 3.5.1.68). Catalysed by N-formylglutamate deformylase: hutG (INQ42_03750).

[Further reactions]
* L-Histidine => Hercynine. L-Histidine + 3 S-Adenosyl-L-methionine + H+ <=> Hercynine + 3 S-Adenosyl-L-homocysteine (R01169, EC 2.1.1.44). Catalysed by L-histidine Nalpha-methyltransferase: egtD (INQ42_00215).
* N-Methylhistamine => Methylimidazole acetaldehyde. N-Methylhistamine + H2O + Oxygen <=> Methylimidazole acetaldehyde + Ammonia + Hydrogen peroxide (R04674, EC 1.4.3.4). Catalysed by monoamine oxidase: INQ42_12510.

[Modules complete in this genome]
* Histidine biosynthesis, PRPP => histidine (M00026)
* Histidine degradation, histidine => N-formiminoglutamate => glutamate (M00045)
